Pathway: alpha-Linolenic acid metabolism - Thermomonas aquatica
KEGG pathway thes00592
Organism: Thermomonas aquatica (Prokaryotes > Bacteria > other Gammaproteobacteria > Thermomonas)
Derived from the reference map by orthology, which does not show that the pathway is active here.
Class: Metabolism > Lipid metabolism

Reactions:
* 3-Oxo-OPC8-CoA => OPC6-CoA. OPC6-CoA + Acetyl-CoA <=> CoA + 3-Oxo-OPC8-CoA (R07891, EC 2.3.1.16). Catalysed by acetyl-CoA acyltransferase: FHQ07_00640.
* 3-Oxo-OPC6-CoA => OPC4-CoA. OPC4-CoA + Acetyl-CoA <=> CoA + 3-Oxo-OPC6-CoA (R07895, EC 2.3.1.16). Catalysed by acetyl-CoA acyltransferase: FHQ07_00640.
* 3-Oxo-OPC4-CoA => (+)-7-Isojasmonic acid CoA. (+)-7-Isojasmonic acid CoA + Acetyl-CoA <=> CoA + 3-Oxo-OPC4-CoA (R07899, EC 2.3.1.16). Catalysed by acetyl-CoA acyltransferase: FHQ07_00640.
